Pathway: Streptomycin biosynthesis - Aquiluna sp. KACHI24
KEGG pathway aqk00521
Organism: Aquiluna sp. KACHI24 (Prokaryotes > Bacteria > Actinomycetota > Aquiluna)
Derived from the reference map by orthology, which does not show that the pathway is active here.
Only part of this genome's gene assignments is listed here.
Class: Metabolism > Biosynthesis of other secondary metabolites

## Reactions
- D-Glucose => D-Glucose 6-phosphate. ATP + D-Glucose <=> ADP + D-Glucose 6-phosphate (R00299, EC 2.7.1.2). Catalysed by glucokinase: AKACHI_05030.
